Organism: Marinobacter orientalis. Proteins placed by automatic annotation (unreviewed entries).

Sub-pathway: acetyl-CoA from acetate
Step 1 of 2: acetate kinase (EC 2.7.2.1). Genes: ackA (HIU99_14890, A0A7Y0WTI2)
  acetate + ATP = acetyl phosphate + ADP [RHEA:11352]
Step 2 of 2: phosphate acetyltransferase (EC 2.3.1.8). Genes: pta (HIU99_14895, A0A7Y0WTH6)
  acetyl-CoA + phosphate = acetyl phosphate + CoA [RHEA:19521]

Pathway: acetyl-CoA biosynthesis (metabolic intermediate biosynthesis) in Marinobacter orientalis.
